EMBL GEMs Photobacterium proteolyticum 13 12, a genome-scale metabolic model of Photobacterium proteolyticum 13 12: subsystems with one or two reactions
The model file names no subsystems; reactions are grouped by the subsystem or pathway that their identifiers have in BiGG, VMH, KEGG or MetaCyc, so a group may be only a fragment of its pathway.

Aromatic Acid Breakdown
1. HPA permease
   H+ [periplasm] + 3 Hydroxyphenylacetic acid [periplasm] => H+ [cytosol] + 3 Hydroxyphenylacetic acid [cytosol]
   Genes: WP_075761821.1
2. HPA monooxygenase, EC 1.14.14.9
   H+ + NADH + O2 + 3 Hydroxyphenylacetic acid => H2O + NAD+ + 3-4-Dihydroxyphenylacetate  (cytosol)

Benzoate degradation
1. 3-oxoadipyl-CoA thiolase, EC 2.3.1.174
   CoA + 3-Oxoadipyl-CoA => Acetyl-CoA + Succinyl-CoA  (cytosol)
   Genes: WP_075767111.1

Urea cycle and metabolism of amino groups
1. 4-Aminobutyraldehyde:NAD+ oxidoreductase, EC 1.2.1.3
   4-Aminobutanal + H2O + NADP+ => 4-Aminobutanoate + 2 H+ + NADPH  (cytosol)
   Genes: WP_075766805.1 or WP_075768140.1

Amino acids and related molecules
1. Acetylornithine deacetylase, EC 3.5.1.14, 3.5.1.16
   N2-Acetyl-L-ornithine + H2O => Acetate + L Ornithine  (cytosol)
   Genes: WP_075765137.1
2. Ornithine carbamoyltransferase, EC 2.1.3.3
   Carbamoyl phosphate + L Ornithine <=> L-Citrulline + H+ + Phosphate  (cytosol)
   Genes: WP_075765141.1

Vitamins and Cofactor Biosynthesis
1. Acyl Carrier Protein Synthase, EC 3.6.1.-
   CoA + H2O => 2 H+ + Pantetheine 4'-phosphate + Adenosine 3',5'-bisphosphate  (cytosol)
   Genes: WP_075766506.1

Propanoate metabolism
1. Acetyl-CoA synthase (propionate), EC 6.2.1.17
   ATP + CoA + Propionate (n-C3:0) => AMP + Propanoyl-CoA + Diphosphate  (cytosol)
   Genes: WP_075765711.1 or WP_089153701.1
2. (S)-Methylmalonate semialdehyde:NAD+ oxidoreductase (CoA-propanoylating), EC 1.2.1.27
   CoA + NAD+ + (S)-Methylmalonate semialdehyde => CO2 + NADH + Propanoyl-CoA  (cytosol)
   Genes: WP_075767193.1 or WP_075767585.1

IMP Biosynthesis
1. Phosphoribosylaminoimidazole carboxylase, EC 4.1.1.21
   5-amino-1-(5-phospho-D-ribosyl)imidazole + CO2 <=> 5-amino-1-(5-phospho-D-ribosyl)imidazole-4-carboxylate + H+  (cytosol)
   Genes: WP_075761980.1 and WP_075761981.1

Redox Metabolism
1. Peroxidase (multiple substrates), EC 1.11.1.7
   Hydrogen peroxide + Methanol => Formaldehyde + 2 H2O  (cytosol)
   Genes: WP_075766978.1
2. Aldehyde dehydrogenase  formaldehyde  NAD, EC 1.2.1.46
   Formaldehyde + H2O + NAD+ => Formate + 2 H+ + NADH  (cytosol)
   Genes: WP_075767366.1

ARG transport
1. Arginine/ornithine antiporter
   Ornithine [cytosol] + L-Arginine [extracellular space] <=> L-Arginine [cytosol] + Ornithine [extracellular space]
   Genes: WP_075767332.1

Glycine, serine and threonine metabolism
1. Betaine-aldehyde dehydrogenase, EC 1.2.1.8
   Betaine aldehyde + H2O + NAD+ => Glycine betaine + 2 H+ + NADH  (cytosol)
   Genes: WP_075766973.1

Alternate Carbon and Nitrogen source, Amines and Polyamines Metabolism
1. Betaine-aldehyde dehydrogenase, EC 1.2.1.8
   Betaine aldehyde + H2O + NADP+ => Glycine betaine + 2 H+ + NADPH  (cytosol)
   Genes: WP_075766973.1
2. CHOLINE-SULFATASE-RXN, EC 3.1.6.6
   H2O + Choline sulfate => Choline + H+ + Sulfate  (cytosol)
   Genes: WP_083652029.1

Cellulose Metabolism
1. Cellobiose phosphorylase, EC 2.4.1.20
   Phosphate + Cellobiose <=> D-Glucose 1-phosphate + D-Glucose  (cytosol)
   Genes: WP_075762606.1

Other Amino Acid Metabolism
1. Choline dehydrogenase, EC 1.1.1.1
   Choline + NAD+ => Betaine aldehyde + H+ + NADH  (cytosol)
   Genes: WP_075762878.1 or WP_075766974.1 or WP_075768351.1 or WP_075768413.1
2. D amino acid oxidase, EC 1.4.3.3
   D-Alanine + H2O + O2 => Hydrogen peroxide + Ammonium + Pyruvate  (cytosol)
   Genes: WP_075764468.1

Transport, ABC system
1. Choline sulfate ABC transporter
   ATP [cytosol] + H2O [cytosol] + Choline sulfate [periplasm] => ADP [cytosol] + H+ [cytosol] + Phosphate [cytosol] + Choline sulfate [cytosol]

Pyrimidine metabolism
1. DCMP deaminase, EC 3.5.4.12
   DCMP + H+ + H2O <=> DUMP + Ammonium  (cytosol)
   Genes: WP_075766222.1

Riboflavin metabolism
1. GTP cyclohydrolase II
   GTP + 3 H2O => Formate + 2 H+ + Diphosphate + 2 5 Diamino 6 hydroxy 4 5 phosphoribosylamino pyrimidine  (cytosol)
   Genes: WP_075763707.1 or WP_075767738.1 or WP_075767774.1
2. Diaminohydroxyphosphoribosylaminopyrimidine deaminase
   H+ + H2O + 2 5 Diamino 6 hydroxy 4 5 phosphoribosylamino pyrimidine => 5-Amino-6-(5'-phosphoribosylamino)uracil + Ammonium  (cytosol)

Tetrahydrobiopterin
1. 6,7-dihydropteridine reductase, EC 1.5.1.34
   H+ + NADH + 6,7-Dihydrobiopterin => NAD+ + Tetrahydrobiopterin  (cytosol)
   Genes: WP_075766840.1

Valine, leucine and isoleucine degradation
1. 3-hydroxyacyl-CoA dehydratase (3-hydroxyisobutyryl-CoA) (mitochondria), EC 4.2.1.17
   H2O + 2-Methylprop-2-enoyl-CoA => (S)-3-Hydroxyisobutyryl-CoA  (cytosol)

Methane metabolism
1. Formate dehydrogenase, EC 1.2.1.2
   Formate + NAD+ => CO2 + NADH  (cytosol)
   Genes: WP_075764437.1 and WP_075764439.1

Wood Ljungadhl Pathway
1. Formate Dehydrogenase(Ferredoxin dependent)
   CO2 + H+ + Ferredoxin (reduced form 4:2) => Formate + Ferredoxin (oxidized form 4:2)  (cytosol)
   Genes: WP_075767609.1

Phosphate and sulfur
1. FmnRD dependent monooxygenase  methanesulfonate
   Methanesulfonate + O2 + Flavin mononucleotide reduced => Formaldehyde + FMN + H+ + H2O + Sulfite  (cytosol)
2. Sulfite reductase  NADPH2, EC 1.8.1.2
   4 H+ + 3 NADPH + Sulfite => 3 H2O + Hydrogen sulfide + 3 NADP+  (cytosol)
   Genes: WP_075762021.1

Iron uptake and metabolism
1. Flavodoxin reductase (NADPH)
   2 Flavodoxin semi oxidized + NADPH => 2 Flavodoxin reduced + H+ + NADP+  (cytosol)
   Genes: (WP_075762561.1 and WP_075762989.1) or (WP_075762989.1 and WP_075768288.1)

Membrane bioenergetics
1. FMN reductase  NADPH dependent
   FMN + H+ + NADPH => NADP+ + Flavin mononucleotide reduced  (cytosol)
   Genes: WP_075766512.1

Putative Transporters
1. 4-aminobutyrate/glutamate antiport
   4-Aminobutanoate [cytosol] + L-Glutamate [extracellular space] <=> L-Glutamate [cytosol] + 4-Aminobutanoate [extracellular space]
   Genes: WP_075762773.1
2. 3-phenylpropionate transport via proton symport, reversible
   H+ [extracellular space] + Phenylpropanoate [extracellular space] <=> H+ [cytosol] + Phenylpropanoate [cytosol]
   Genes: WP_075768211.1

Glyoxylate Metabolism
1. Glyoxalate carboligase, EC 4.1.1.47
   2 Glyoxylate + H+ => 2-Hydroxy-3-oxopropanoate + CO2  (cytosol)
   Genes: WP_075761949.1
2. Glycerate kinase, EC 2.7.1.31
   ATP + (R)-Glycerate => 3-Phospho-D-glycerate + ADP + H+  (cytosol)
   Genes: WP_075762336.1

Calvin cycle/Pentose phosphate pathway
1. Glyoxalase I; Ni-dependent, EC 4.4.1.5
   (R)-S-Lactoylglutathione <=> Reduced glutathione + Methylglyoxal  (cytosol)
   Genes: WP_075764803.1

Glutathione metabolism
1. Glutathione peridoxase, EC 1.11.1.9
   2 Reduced glutathione + Hydrogen peroxide => Oxidized glutathione + 2 H2O  (cytosol)
   Genes: WP_075765767.1

Nitrite metabolism
1. Hydroxylamine reductase, EC 1.7.99.1
   2 H+ + NADH + Hydroxylamine => H2O + NAD+ + Ammonium  (cytosol)
   Genes: WP_075764857.1
2. NTRARz
   Nitrate + Reduced thioredoxin => H2O + Nitrite + Oxidized thioredoxin  (cytosol)
   Genes: WP_075763625.1

Butanoate metabolism
1. HCO3 equilibration reaction, EC 4.2.1.1
   CO2 + H2O <=> H+ + Bicarbonate  (cytosol)
   Genes: WP_075762328.1 (can also be spontaneous)

Terpenoid backbone biosynthesis
1. Hydroxymethylglutaryl-CoA lyase, EC 4.1.3.4
   Hydroxymethylglutaryl CoA => Acetoacetate + Acetyl-CoA  (cytosol)
   Genes: WP_075767590.1

Channel-type facilitator
1. Potassium transport out via proton antiport
   Potassium [cytosol] + H+ [extracellular space] => H+ [cytosol] + Potassium [extracellular space]
   Genes: WP_075767229.1

Starch and sucrose metabolism
1. Alpha glucosidase, EC 3.2.1.20
   H2O + Maltose => 2 D-Glucose  (cytosol)
   Genes: WP_075766168.1 or WP_075766252.1

Nucleotide Metabolism
1. 5-Methylcytosine aminohydrolase, EC 3.5.4.1
   H+ + H2O + 5-Methylcytosine <=> Ammonium + Thymine  (cytosol)
   Genes: WP_075763687.1

Polyprenyl Metabolism
1. 2C-methyl-D-erythritol 2,4 cyclodiphosphate dehydratase
   2-C-methyl-D-erythritol 2,4-cyclodiphosphate + H+ => 1-hydroxy-2-methyl-2-(E)-butenyl 4-diphosphate + H2O  (cytosol)
   Genes: WP_075763654.1

Inositol Metabolism
1. Methylmalonate-semialdehyde dehydrogenase (malonic semialdehyde), EC 1.2.1.27
   CoA + Malonate semialdehyde + NAD+ => Acetyl-CoA + CO2 + NADH  (cytosol)
   Genes: WP_075767193.1

Other
1. Ammomnium proton dissociation
   H+ + Ammonia <=> Ammonium  (cytosol)
   Genes: none (spontaneous)

Biomass and maintenance functions
1. Nucleoside-triphosphatase (ATP), EC 3.6.4.9
   ATP + H2O => ADP + H+ + Phosphate  (cytosol)
   Genes: WP_075762526.1 or WP_075763645.1 or WP_075768172.1
2. ATP maintenance requirement, EC 3.6.1.15, 3.6.1.3, 3.6.1.5
   ATP + H2O => ADP + H+ + Phosphate  (cytosol)
   Genes: none (spontaneous)

Nitrate Reduction Pathway
1. Nitrite Reductase (hydroxylamine forming)
   5 H+ + Nitrite + 2 Ferredoxin (reduced form 4:2) => H2O + 2 Ferredoxin (oxidized form 4:2) + Hydroxylamine  (cytosol)

Gluconeogenesis
1. Pyruvate dehydrogenase (lipoamide), EC 1.2.4.1
   H+ + Pyruvate + Lipoamide => CO2 + S-Acetyldihydrolipoamide  (cytosol)
2. Pyruvate dehydrogenase (dihydrolipoamide) reversible, EC 2.3.1.12
   CoA + S-Acetyldihydrolipoamide <=> Acetyl-CoA + Dihydrolipoamide  (cytosol)

TCA cycle
1. Pyruvate dehydrogenase (dihydrolipoamide dehydrogenase) reversible, EC 1.8.1.4
   NAD+ + Dihydrolipoamide => H+ + NADH + Lipoamide  (cytosol)
   Genes: WP_075767816.1

Homogentisate Pathway
1. L-Phenylalanine,tetrahydrobiopterin:oxygen oxidoreductase (4-hydroxylating) Phenylalanine, tyrosine and tryptophan biosynthesis EC:1.14.16.1
   O2 + L-Phenylalanine + Tetrahydrobiopterin => H2O + L-Tyrosine + 6,7-Dihydrobiopterin  (cytosol)
   Genes: WP_075765703.1

Respiration
1. Polyphosphate kinase
   ATP + Diphosphate => ADP + Inorganic triphosphate  (cytosol)
   Genes: WP_075763616.1 or WP_075763622.1
2. Polyphosphate kinase
   ATP + Phosphate => ADP + Diphosphate  (cytosol)
   Genes: WP_075763616.1 or WP_075763622.1

Vitamin B6 metabolism
1. Pyridoxine oxidase, EC 1.4.3.5
   O2 + Pyridoxine => Hydrogen peroxide + Pyridoxal  (cytosol)
   Genes: WP_075767852.1

Raffinose Metabolism
1. Raffinose hydrolyzing enzyme, EC 3.2.1.26
   H2O + Raffinose => D-Fructose + Melibiose  (cytosol)
   Genes: WP_075766945.1

Alternate Carbon source
1. Raffinose hydrolase, EC 3.2.1.26
   H2O + Raffinose => D-Fructose + Melibiose  (periplasm)

Glycogen and sucrose metabolism
1. Sucrose phosphate synthase, EC 2.4.1.14
   D-Fructose 6-phosphate + UDPglucose => H+ + Sucrose 6-phosphate + UDP  (cytosol)
   Genes: WP_075767551.1

Alanine, aspartate and glutamate metabolism
1. Serine-pyruvate aminotransferase, EC 2.6.1.51
   Pyruvate + L-Serine <=> L-Alanine + Hydroxypyruvate  (cytosol)
   Genes: WP_075762429.1

Oxidoreduction of electron transfer metabolites
1. Succinyl-coA reductase (NADPH), EC 1.2.1.76
   H+ + NADPH + Succinyl-CoA <=> CoA + NADP+ + Succinic semialdehyde  (cytosol)
   Genes: WP_075764486.1

FUM transport
1. Succinate:fumarate antiporter
   Succinate [cytosol] + Fumarate [extracellular space] <=> Fumarate [cytosol] + Succinate [extracellular space]
   Genes: WP_075763334.1 or WP_075765369.1 or WP_075766797.1

Cofactor and Prosthetic Group Metabolism
1. Hydrogen peroxide reductase (thioredoxin), EC 1.11.1.16
   Hydrogen peroxide + Reduced thioredoxin => 2 H2O + Oxidized thioredoxin  (cytosol)
   Genes: (WP_075763279.1 and WP_075764983.1) or (WP_075764983.1 and WP_075765879.1)

Thiamine metabolism
1. Thiaminase, EC 3.5.99.2
   H2O + Thiamin => 4-Amino-5-hydroxymethyl-2-methylpyrimidine + 4-Methyl-5-(2-hydroxyethyl)-thiazole + H+  (cytosol)
   Genes: WP_075761892.1

Tryptophan metabolism
1. Tryptophan transaminase, EC 2.6.1.27
   2-Oxoglutarate + L-Tryptophan <=> L-Glutamate + Indolepyruvate  (cytosol)
   Genes: WP_075762940.1 or WP_075763287.1 or WP_075764614.1 or WP_075766702.1

Aminosugar metabolism
1. UDP-N-acetyl-D-glucosamine 2-epimerase (Hydrolysis), EC 5.1.3.7
   H2O + UDP-N-acetyl-D-glucosamine => N-Acetyl-D-mannosamine + H+ + UDP  (cytosol)
   Genes: WP_075764022.1

UREA CYCLE
1. Urease, EC 3.5.1.5
   2 H+ + H2O + Urea => CO2 + 2 Ammonium  (cytosol)
   Genes: WP_075767098.1 and WP_075767099.1 and WP_075767100.1

Nucleotides and nucleic acids
1. Uricase, EC 1.7.3.3
   2 H2O + O2 + Urate => Allantoin + CO2 + Hydrogen peroxide  (cytosol)
   Genes: WP_075766405.1 or WP_075766574.1